Organism: Porphyra umbilicalis. Proteins placed by automatic annotation (unreviewed entries).

Member: 15-cis-phytoene desaturase (EC 1.3.5.5). Genes: PDS (A0A0X8D9F6)
  2 a plastoquinone + 15-cis-phytoene = 9,9',15-tri-cis-zeta-carotene + 2 a plastoquinol [RHEA:30287]
Other members. Genes: BU14_1802s0002 (A0A1X6NL03)

Pathway: lycopene biosynthesis (carotenoid biosynthesis) in Porphyra umbilicalis.
